# Thiamine metabolism - Caldimicrobium thiodismutans
KEGG pathway cthi00730
Organism: Caldimicrobium thiodismutans (Prokaryotes > Bacteria > Thermodesulfobacteriota > Caldimicrobium)
The steps and any description are KEGG's general ones. This genome's genes are matched to them by orthology.
Class: Metabolism > Metabolism of cofactors and vitamins

## Thiamine biosynthesis, archaea, AIR (+ NAD+) => TMP/TPP (module M00896, complete in this genome)
Step 1: Glycine + NAD+ => ADP-5-ethyl-4-methylthiazole-2-carboxylate. NAD+ + Glycine + Hydrogen sulfide <=> Nicotinamide + ADP-5-ethyl-4-methylthiazole-2-carboxylate + 3 H2O (R12026, EC 2.4.2.59). Catalysed by sulfide-dependent adenosine diphosphate thiazole synthase: THC_0653.
Step 2: ADP-5-ethyl-4-methylthiazole-2-carboxylate => 2-(2-Carboxy-4-methylthiazol-5-yl)ethyl phosphate. Reaction R10711. No gene is listed for this step.
Step 3: New starting compound: Aminoimidazole ribotide => 4-Amino-2-methyl-5-(phosphooxymethyl)pyrimidine. Aminoimidazole ribotide + S-Adenosyl-L-methionine <=> 4-Amino-2-methyl-5-(phosphooxymethyl)pyrimidine + 5'-Deoxyadenosine + L-Methionine + Formate + CO (R03472, EC 4.1.99.17). Catalysed by phosphomethylpyrimidine synthase: THC_1046.
Step 4: 4-Amino-2-methyl-5-(phosphooxymethyl)pyrimidine => 4-Amino-5-hydroxymethyl-2-methylpyrimidine diphosphate. ATP + 4-Amino-2-methyl-5-(phosphooxymethyl)pyrimidine <=> ADP + 4-Amino-5-hydroxymethyl-2-methylpyrimidine diphosphate (R04509, EC 2.7.4.7). Catalysed by hydroxymethylpyrimidine/phosphomethylpyrimidine kinase: THC_1447.
Step 5: 4-Amino-5-hydroxymethyl-2-methylpyrimidine diphosphate + 2-(2-Carboxy-4-methylthiazol-5-yl)ethyl phosphate => Thiamin monophosphate. 4-Amino-5-hydroxymethyl-2-methylpyrimidine diphosphate + 2-(2-Carboxy-4-methylthiazol-5-yl)ethyl phosphate <=> Thiamin monophosphate + Diphosphate + CO2 (R10712, EC 2.5.1.3). Catalysed by thiamine-phosphate pyrophosphorylase: THC_1341.
Step 6: Thiamin monophosphate => Thiamin diphosphate. ATP + Thiamin monophosphate <=> ADP + Thiamin diphosphate (R00617, EC 2.7.4.16). Catalysed by thiamine-monophosphate kinase: THC_1582.

## Thiamine salvage pathway, HMP/HET => TMP (module M00899, partly present)
Step 1: 5-(2-Hydroxyethyl)-4-methylthiazole => 4-Methyl-5-(2-phosphooxyethyl)thiazole. Reaction R04448. No gene is listed for this step.
Step 2: New starting compound: 4-Amino-5-hydroxymethyl-2-methylpyrimidine => 4-Amino-2-methyl-5-(phosphooxymethyl)pyrimidine. ATP + 4-Amino-5-hydroxymethyl-2-methylpyrimidine <=> ADP + 4-Amino-2-methyl-5-(phosphooxymethyl)pyrimidine (R03471, EC 2.7.1.49). Catalysed by hydroxymethylpyrimidine/phosphomethylpyrimidine kinase: THC_1447.
Step 3: 4-Amino-2-methyl-5-(phosphooxymethyl)pyrimidine => 4-Amino-5-hydroxymethyl-2-methylpyrimidine diphosphate. Reaction R04509 (THC_1447), as in step 4 of module M00896.
Step 4: 4-Amino-5-hydroxymethyl-2-methylpyrimidine diphosphate + 4-Methyl-5-(2-phosphooxyethyl)thiazole => Thiamin monophosphate. 4-Amino-5-hydroxymethyl-2-methylpyrimidine diphosphate + 4-Methyl-5-(2-phosphooxyethyl)thiazole <=> Diphosphate + Thiamin monophosphate (R03223, EC 2.5.1.3). Catalysed by thiamine-phosphate pyrophosphorylase: THC_1341.

## Further reactions
* Thiamin monophosphate => Thiamine. Thiamin monophosphate + H2O <=> Thiamine + Orthophosphate (R02135, EC 3.1.3.1). Catalysed by alkaline phosphatase: THC_0483.
* Thiamin diphosphate => Thiamin triphosphate. Thiamin diphosphate + ADP <=> Thiamin triphosphate + AMP (R11319, EC 2.7.4.3). Catalysed by adenylate kinase: THC_1064, THC_1699.
* D-Glyceraldehyde 3-phosphate + Pyruvate => 1-Deoxy-D-xylulose 5-phosphate. Pyruvate + D-Glyceraldehyde 3-phosphate <=> 1-Deoxy-D-xylulose 5-phosphate + CO2 (R05636, EC 2.2.1.7). Catalysed by 1-deoxy-D-xylulose-5-phosphate synthase: THC_0582.
* [Enzyme]-cysteine + L-Cysteine => [Enzyme]-S-sulfanylcysteine. [Enzyme]-cysteine + L-Cysteine <=> [Enzyme]-S-sulfanylcysteine + L-Alanine (R07460, EC 2.8.1.7). Catalysed by cysteine desulfurase: THC_1533, THC_1167.

## Modules complete in this genome
* Thiamine biosynthesis, archaea, AIR (+ NAD+) => TMP/TPP (M00896)
